Organism: Apostasia shenzhenica. Proteins placed by automatic annotation (unreviewed entries).

Sub-pathway: thiamine diphosphate from thiamine
Step 1 of 1: thiamine diphosphokinase (EC 2.7.6.2). Genes: AXF42_Ash013942 (A0A2I0ASI5)
  thiamine + ATP = thiamine diphosphate + AMP + H(+) [RHEA:11576]

Sub-pathway: thiamine phosphate from 4-amino-2-methyl-5-diphosphomethylpyrimidine and 4-methyl-5-(2-phosphoethyl)-thiazole
Step 1 of 1: thiamine phosphate synthase (EC 2.5.1.3); hydroxymethylpyrimidine kinase (EC 2.7.1.49). Genes: AXF42_Ash003419 (A0A2I0BG67)
  2-[(2R,5Z)-2-carboxy-4-methylthiazol-5(2H)-ylidene]ethyl phosphate + 4-amino-2-methyl-5-(diphosphooxymethyl)pyrimidine + 2 H(+) = thiamine phosphate + CO2 + diphosphate [RHEA:47844]
  2-(2-carboxy-4-methylthiazol-5-yl)ethyl phosphate + 4-amino-2-methyl-5-(diphosphooxymethyl)pyrimidine + 2 H(+) = thiamine phosphate + CO2 + diphosphate [RHEA:47848]
  4-methyl-5-(2-phosphooxyethyl)-thiazole + 4-amino-2-methyl-5-(diphosphooxymethyl)pyrimidine + H(+) = thiamine phosphate + diphosphate [RHEA:22328]
  4-amino-5-hydroxymethyl-2-methylpyrimidine + ATP = 4-amino-2-methyl-5-(phosphooxymethyl)pyrimidine + ADP + H(+) [RHEA:23096]

Pathway: thiamine diphosphate biosynthesis (cofactor biosynthesis) in Apostasia shenzhenica.
